MapMan bin: RNA biosynthesis > RNA polymerase II-dependent transcription > transcription co-activation > MEDIATOR complex > other components > component MED34
Species: Sorghum bicolor
Database: MapMan bin assignment (PLAZA 5.0)
Identifier: 15.3.4.4.5.3
Parent bin: RNA biosynthesis > RNA polymerase II-dependent transcription > transcription co-activation > MEDIATOR complex > other components

Genes assigned to this bin (1):
- LOC8083623 (mediator of RNA polymerase II transcription subunit 34)
